Proline biosynthesis in Roseitalea porphyridii MA7-20

Genome GCF_004331955.1 (Alphaproteobacteria); 4 of 4 orthologous groups present.

- ProB, Glutamate 5-kinase (COG0263; EC 2.7.2.11): E0E05_RS16475 (WP_131617679.1, 371 aa)
  L-glutamate + ATP = L-glutamyl 5-phosphate + ADP
- ProA, Gamma-glutamyl phosphate reductase (COG0014; EC 1.2.1.41): E0E05_RS16480 (WP_131617680.1, 428 aa)
  L-glutamate 5-semialdehyde + phosphate + NADP(+) = L-glutamyl 5-phosphate + NADPH + H(+)
- ProC, Pyrroline-5-carboxylate reductase (COG0345; EC 1.5.1.2): E0E05_RS02580 (WP_244597888.1, 257 aa)
  (1) L-proline + NAD(+) = (S)-1-pyrroline-5-carboxylate + NADH + 2 H(+). (2) L-proline + NADP(+) = (S)-1-pyrroline-5-carboxylate + NADPH + 2 H(+)
- OCDMu, Ornithine cyclodeaminase (COG2423; EC 4.3.1.12): E0E05_RS02935 (WP_131615359.1, 314 aa), E0E05_RS14130 (WP_131617297.1, 330 aa)
  L-ornithine = L-proline + NH4(+)
